# Propanoate metabolism - Shewanella glacialimarina
KEGG pathway sgla00640
Organism: Shewanella glacialimarina (Prokaryotes > Bacteria > other Gammaproteobacteria > Shewanella)
Projected from a reference pathway through KEGG orthologs, so not all of it need apply to this organism.
Class: Metabolism > Carbohydrate metabolism

Methylcitrate cycle (module M00982, complete in this genome)
(1) Oxaloacetate + Propanoyl-CoA <=> 2-Methylcitrate. 2-Methylcitrate + CoA <=> Propanoyl-CoA + Oxaloacetate + H2O (R00931, EC 2.3.3.5). Catalysed by 2-methylcitrate synthase: prpC (FJ709_10520).
(2) 2-Methylcitrate => 2-Methyl-trans-aconitate. 2-Methylcitrate <=> 2-Methyl-trans-aconitate + H2O (R11263, EC 4.2.1.117). Catalysed by 2-methylcitrate dehydratase (2-methyl-trans-aconitate forming): acnD (FJ709_10515).
(3) 2-Methyl-trans-aconitate <=> (Z)-But-2-ene-1,2,3-tricarboxylate (R11264, EC 5.3.3.-). Catalysed by 2-methylaconitate isomerase: prpF (FJ709_10510).
(4) (Z)-But-2-ene-1,2,3-tricarboxylate <=> (2S,3R)-3-Hydroxybutane-1,2,3-tricarboxylate. (2S,3R)-3-Hydroxybutane-1,2,3-tricarboxylate <=> (Z)-But-2-ene-1,2,3-tricarboxylate + H2O (R04425, EC 4.2.1.99). Catalysed by aconitate hydratase 2 / 2-methylisocitrate dehydratase: acnB (FJ709_01530).
(5) (2S,3R)-3-Hydroxybutane-1,2,3-tricarboxylate <=> Succinate. (2S,3R)-3-Hydroxybutane-1,2,3-tricarboxylate <=> Pyruvate + Succinate (R00409, EC 4.1.3.30). Catalysed by methylisocitrate lyase: prpB (FJ709_10525).
(6) Succinate => Fumarate. Quinone + Succinate <=> Hydroquinone + Fumarate (R02164, EC 1.3.5.1). Catalysed by succinate dehydrogenase flavoprotein subunit: sdhA (FJ709_08095); succinate dehydrogenase iron-sulfur subunit: FJ709_08100; succinate dehydrogenase cytochrome b subunit: sdhC (FJ709_08085); succinate dehydrogenase membrane anchor subunit: sdhD (FJ709_08090).
(7) Fumarate => (S)-Malate. (S)-Malate <=> Fumarate + H2O (R01082, EC 4.2.1.2). Catalysed by fumarate hydratase, class I: FJ709_10325; fumarate hydratase, class II: aspA (FJ709_08675).
(8) (S)-Malate => Oxaloacetate. (S)-Malate + NAD+ <=> Oxaloacetate + NADH + H+ (R00342, EC 1.1.1.37). Catalysed by malate dehydrogenase: mdh (FJ709_03500).

Further reactions
Propenoyl-CoA <=> 3-Hydroxypropionyl-CoA. 3-Hydroxypropionyl-CoA <=> Propenoyl-CoA + H2O (R03045, EC 4.2.1.17). Catalysed by 3-hydroxyacyl-CoA dehydrogenase / enoyl-CoA hydratase / 3-hydroxybutyryl-CoA epimerase: fadJ (FJ709_05670); 3-hydroxyacyl-CoA dehydrogenase / enoyl-CoA hydratase / 3-hydroxybutyryl-CoA epimerase / enoyl-CoA isomerase: fadB (FJ709_00080).
3-Oxopropanoate => Acetyl-CoA. 3-Oxopropanoate + CoA + NAD+ <=> Acetyl-CoA + CO2 + NADH + H+ (R00705, EC 1.2.1.18, 1.2.1.27). Catalysed by malonate-semialdehyde dehydrogenase (acetylating) / methylmalonate-semialdehyde dehydrogenase: FJ709_11875, FJ709_14735.
3-Oxopropanoate => Acetyl-CoA. 3-Oxopropanoate + CoA + NADP+ <=> Acetyl-CoA + CO2 + NADPH + H+ (R00706, EC 1.2.1.18). Catalysed by malonate-semialdehyde dehydrogenase (acetylating) / methylmalonate-semialdehyde dehydrogenase: FJ709_11875, FJ709_14735.
Propanoyl-CoA <=> Propionyladenylate. Propionyladenylate + CoA <=> AMP + Propanoyl-CoA (R00926, EC 6.2.1.1, 6.2.1.17). Catalysed by acetyl-CoA synthetase: acs (FJ709_07075); propionyl-CoA synthetase: FJ709_12535.
Propionyladenylate <=> Propanoate. ATP + Propanoate <=> Diphosphate + Propionyladenylate (R01354, EC 6.2.1.1, 6.2.1.17). Catalysed by acetyl-CoA synthetase: acs; propionyl-CoA synthetase: FJ709_12535.
Propanoyl phosphate <=> Propanoyl-CoA. Propanoyl-CoA + Orthophosphate <=> Propanoyl phosphate + CoA (R00921, EC 2.3.1.8). Catalysed by phosphate acetyltransferase: FJ709_07205.
2-Oxobutanoate <=> Propanoyl-CoA. 2-Oxobutanoate + CoA <=> Propanoyl-CoA + Formate (R06987, EC 2.3.1.54). Catalysed by formate C-acetyltransferase: pflB (FJ709_07225).
Thiamin diphosphate + 2-Oxobutanoate => 2-(alpha-Hydroxypropyl)thiamine diphosphate. 2-Oxobutanoate + Thiamin diphosphate <=> 2-(alpha-Hydroxypropyl)thiamine diphosphate + CO2 (R10996, EC 1.2.4.4). Catalysed by 2-oxoisovalerate dehydrogenase E1 component subunit alpha: FJ709_10225; 2-oxoisovalerate dehydrogenase E1 component subunit beta: FJ709_10220.
2-(alpha-Hydroxypropyl)thiamine diphosphate + Enzyme N6-(lipoyl)lysine <=> Enzyme N6-(S-propyldihydrolipoyl)lysine + Thiamin diphosphate (R10997, EC 1.2.4.4). Catalysed by 2-oxoisovalerate dehydrogenase E1 component subunit alpha: FJ709_10225; 2-oxoisovalerate dehydrogenase E1 component subunit beta: FJ709_10220.
Enzyme N6-(S-propyldihydrolipoyl)lysine => Enzyme N6-(dihydrolipoyl)lysine + Propanoyl-CoA. Propanoyl-CoA + Enzyme N6-(dihydrolipoyl)lysine <=> CoA + Enzyme N6-(S-propyldihydrolipoyl)lysine (R10998, EC 2.3.1.168). Catalysed by 2-oxoisovalerate dehydrogenase E2 component (dihydrolipoyl transacylase): FJ709_10215.
Enzyme N6-(dihydrolipoyl)lysine => Enzyme N6-(lipoyl)lysine. Enzyme N6-(dihydrolipoyl)lysine + NAD+ <=> Enzyme N6-(lipoyl)lysine + NADH + H+ (R07618, EC 1.8.1.4). Catalysed by dihydrolipoyl dehydrogenase: lpdA (FJ709_01510).
Propanoate <=> Propanoyl phosphate. ATP + Propanoate <=> ADP + Propanoyl phosphate (R01353, EC 2.7.2.1). Catalysed by acetate kinase: FJ709_07210.
Propenoyl-CoA => Propanoyl-CoA. Propanoyl-CoA + NADP+ <=> Propenoyl-CoA + NADPH + H+ (R00919, EC 1.3.1.-). Catalysed by acrylyl-CoA reductase (NADPH): FJ709_15935.
3-Oxopropanoate <=> beta-Alanine. L-Alanine + 3-Oxopropanoate <=> Pyruvate + beta-Alanine (R00907, EC 2.6.1.18). Catalysed by beta-alanine--pyruvate transaminase: FJ709_14730.
beta-Alanine <=> 3-Oxopropanoate. beta-Alanine + 2-Oxoglutarate <=> 3-Oxopropanoate + L-Glutamate (R00908, EC 2.6.1.19). Catalysed by 4-aminobutyrate aminotransferase / (S)-3-amino-2-methylpropionate transaminase / 5-aminovalerate transaminase: gabT (FJ709_14650).
(S)-Methylmalonate semialdehyde => Propanoyl-CoA. (S)-Methylmalonate semialdehyde + CoA + NAD+ <=> Propanoyl-CoA + CO2 + NADH + H+ (R00935, EC 1.2.1.27). Catalysed by malonate-semialdehyde dehydrogenase (acetylating) / methylmalonate-semialdehyde dehydrogenase: FJ709_11875, FJ709_14735.
Succinate <=> Succinyl-CoA. ATP + Succinate + CoA <=> ADP + Orthophosphate + Succinyl-CoA (R00405, EC 6.2.1.5). Catalysed by succinyl-CoA synthetase alpha subunit: sucD (FJ709_08120); succinyl-CoA synthetase beta subunit: sucC (FJ709_08115).
Methylglyoxal => Hydroxyacetone. Methylglyoxal + NADPH + H+ <=> Hydroxyacetone + NADP+ (R02528, EC 1.1.1.-). Catalysed by NADP-dependent alcohol dehydrogenase: FJ709_00335.

Compounds on the reference map, across all species
Acetyl-CoA; Succinate; Thiamin diphosphate; Malonyl-CoA; Succinyl-CoA; beta-Alanine; Propanoyl-CoA; 2-Oxobutanoate; Glycerone phosphate; Propanoate; (S)-Lactate; 3-Oxopropanoate; (S)-Lactaldehyde; Propanal; Acrylic acid; Methylglyoxal; Propane-1,2-diol; (S)-Methylmalonyl-CoA; Propynoate; Lactoyl-CoA; Propenoyl-CoA; 3-Hydroxypropanoate; (R)-Methylmalonyl-CoA; Methylmalonate; 2-Methylcitrate; beta-Alanyl-CoA; Propanoyl phosphate; (Z)-But-2-ene-1,2,3-tricarboxylate; (2S,3R)-3-Hydroxybutane-1,2,3-tricarboxylate; Hydroxyacetone; 3-Hydroxypropionyl-CoA; Propane-1-ol; Propionyladenylate; 2-Hydroxybutanoic acid; 3-Oxopropionyl-CoA; (S)-Methylmalonate semialdehyde; Enzyme N6-(lipoyl)lysine; Enzyme N6-(dihydrolipoyl)lysine; 2-(alpha-Hydroxypropyl)thiamine diphosphate; Enzyme N6-(S-propyldihydrolipoyl)lysine; 2-Methyl-trans-aconitate

Modules complete in this genome
Methylcitrate cycle (M00982)

Related pathways
Glycolysis / Gluconeogenesis; Citrate cycle (TCA cycle); Glycine, serine and threonine metabolism; Cysteine and methionine metabolism; Valine, leucine and isoleucine degradation; beta-Alanine metabolism; Pyruvate metabolism; C5-Branched dibasic acid metabolism; Pantothenate and CoA biosynthesis
